Phenylalanine, tyrosine and tryptophan biosynthesis - Thalassotalea fonticola
KEGG pathway tft00400
Organism: Thalassotalea fonticola (Prokaryotes > Bacteria > other Gammaproteobacteria > Thalassotalea)
Projected from a reference pathway through KEGG orthologs, so not all of it need apply to this organism.
Only part of this genome's gene assignments is listed here.
Class: Metabolism > Amino acid metabolism

## Shikimate pathway, phosphoenolpyruvate + erythrose-4P => chorismate (module M00022, complete in this genome)
1. Phosphoenolpyruvate + D-Erythrose 4-phosphate => 2-Dehydro-3-deoxy-D-arabino-heptonate 7-phosphate. Reaction R01826.
2. 2-Dehydro-3-deoxy-D-arabino-heptonate 7-phosphate => 3-Dehydroquinate. 2-Dehydro-3-deoxy-D-arabino-heptonate 7-phosphate <=> 3-Dehydroquinate + Orthophosphate (R03083, EC 4.2.3.4). Catalysed by 3-dehydroquinate synthase: aroB (RI844_12450).
3. 3-Dehydroquinate <=> 3-Dehydroshikimate. 3-Dehydroquinate <=> 3-Dehydroshikimate + H2O (R03084, EC 4.2.1.10). Catalysed by 3-dehydroquinate dehydratase II: aroQ (RI844_16710).
4. 3-Dehydroshikimate <=> Shikimate. Shikimate + NADP+ <=> 3-Dehydroshikimate + NADPH + H+ (R02413, EC 1.1.1.25). Catalysed by shikimate dehydrogenase: aroE (RI844_14060).
5. Shikimate => Shikimate 3-phosphate. ATP + Shikimate <=> ADP + Shikimate 3-phosphate (R02412, EC 2.7.1.71). Catalysed by shikimate kinase: aroK (RI844_12455).
6. Shikimate 3-phosphate <=> 5-O-(1-Carboxyvinyl)-3-phosphoshikimate. Phosphoenolpyruvate + Shikimate 3-phosphate <=> Orthophosphate + 5-O-(1-Carboxyvinyl)-3-phosphoshikimate (R03460, EC 2.5.1.19). Catalysed by 3-phosphoshikimate 1-carboxyvinyltransferase: aroA (RI844_01550).
7. 5-O-(1-Carboxyvinyl)-3-phosphoshikimate => Chorismate. 5-O-(1-Carboxyvinyl)-3-phosphoshikimate <=> Chorismate + Orthophosphate (R01714, EC 4.2.3.5). Catalysed by chorismate synthase: aroC (RI844_19620).

## Tryptophan biosynthesis, chorismate => tryptophan (module M00023, complete in this genome)
1. Chorismate => Anthranilate. Chorismate + Ammonia <=> Anthranilate + Pyruvate + H2O (R00985, EC 4.1.3.27). Catalysed by anthranilate synthase component II: RI844_00250. Alternatively: Chorismate + L-Glutamine <=> Anthranilate + Pyruvate + L-Glutamate (R00986, EC 4.1.3.27). Catalysed by anthranilate synthase component II: RI844_00250.
2. Anthranilate <=> N-(5-Phospho-D-ribosyl)anthranilate. Reaction R01073.
3. N-(5-Phospho-D-ribosyl)anthranilate <=> 1-(2-Carboxyphenylamino)-1-deoxy-D-ribulose 5-phosphate. Reaction R03509.
4. 1-(2-Carboxyphenylamino)-1-deoxy-D-ribulose 5-phosphate <=> Indoleglycerol phosphate. Reaction R03508.
5. Indoleglycerol phosphate <=> L-Tryptophan. L-Serine + Indoleglycerol phosphate <=> L-Tryptophan + D-Glyceraldehyde 3-phosphate + H2O (R02722, EC 4.2.1.20). Catalysed by tryptophan synthase alpha chain: trpA (RI844_00230).

## Phenylalanine biosynthesis, chorismate => phenylpyruvate => phenylalanine (module M00024, partly present)
1. Chorismate <=> Prephenate (R01715, EC 5.4.99.5). Catalysed by chorismate mutase / prephenate dehydratase: RI844_19160; chorismate mutase / prephenate dehydrogenase: tyrA (RI844_19130).
2. Prephenate => Phenylpyruvate. Prephenate <=> Phenylpyruvate + H2O + CO2 (R01373, EC 4.2.1.51). Catalysed by chorismate mutase / prephenate dehydratase: RI844_19160.
3. Phenylpyruvate <=> L-Phenylalanine. L-Phenylalanine + 2-Oxoglutarate <=> Phenylpyruvate + L-Glutamate (R00694, EC 2.6.1.1, 2.6.1.9). Catalysed by aspartate aminotransferase: RI844_11845; histidinol-phosphate aminotransferase: hisC (RI844_01175).

## Tyrosine biosynthesis, chorismate => HPP => tyrosine (module M00025, partly present)
1. Chorismate <=> Prephenate. Reaction R01715 (RI844_19160, tyrA), as in step 1 of module M00024.
2. Prephenate <=> 3-(4-Hydroxyphenyl)pyruvate. Prephenate + NAD+ <=> 3-(4-Hydroxyphenyl)pyruvate + CO2 + NADH + H+ (R01728, EC 1.3.1.12). Catalysed by chorismate mutase / prephenate dehydrogenase: tyrA.
3. 3-(4-Hydroxyphenyl)pyruvate <=> L-Tyrosine. L-Tyrosine + 2-Oxoglutarate <=> 3-(4-Hydroxyphenyl)pyruvate + L-Glutamate (R00734, EC 2.6.1.1, 2.6.1.9). Catalysed by aspartate aminotransferase: RI844_11845; histidinol-phosphate aminotransferase: hisC.

## Further reactions
L-Arogenate => L-Phenylalanine. L-Arogenate <=> L-Phenylalanine + H2O + CO2 (R00691, EC 4.2.1.51). Catalysed by chorismate mutase / prephenate dehydratase: RI844_19160.
Indoleglycerol phosphate <=> Indole. Indoleglycerol phosphate <=> Indole + D-Glyceraldehyde 3-phosphate (R02340, EC 4.2.1.20). Catalysed by tryptophan synthase alpha chain: trpA.
Indole => L-Tryptophan. L-Serine + Indole <=> L-Tryptophan + H2O (R00674, EC 4.2.1.20). Catalysed by tryptophan synthase alpha chain: trpA.
L-Phenylalanine => L-Tyrosine. Tetrahydrobiopterin + L-Phenylalanine + Oxygen <=> Dihydrobiopterin + L-Tyrosine + H2O (R01795, EC 1.14.16.1). Catalysed by phenylalanine-4-hydroxylase: phhA (RI844_20040).

## Modules complete in this genome
Shikimate pathway, phosphoenolpyruvate + erythrose-4P => chorismate (M00022)
Tryptophan biosynthesis, chorismate => tryptophan (M00023)
